NAD(+) biosynthesis in Colletotrichum tanaceti

Class: Cofactor biosynthesis. Proteins placed by automatic annotation (unreviewed entries).

Sub-pathway: nicotinate D-ribonucleotide from nicotinate
Step 1 of 1: nicotinate phosphoribosyltransferase (EC 6.3.4.21). Genes: NPT1 (CTA1_2824, A0A4U6X8Y6)
  5-phospho-alpha-D-ribose 1-diphosphate + nicotinate + ATP + H2O = nicotinate beta-D-ribonucleotide + ADP + phosphate + diphosphate [RHEA:36163]

Sub-pathway: quinolinate from L-kynurenine
Step 1 of 3: kynurenine 3-monooxygenase (EC 1.14.13.9). Genes: BNA4 (CTA1_12434, A0A4U6X4B9)
  L-kynurenine + NADPH + O2 + H(+) = 3-hydroxy-L-kynurenine + NADP(+) + H2O [RHEA:20545]
Step 2 of 3: kynureninase (EC 3.7.1.3). Genes: kyn-2 (CTA1_11876, A0A4U6XFW7), kyn-1 (CTA1_1776, A0A4U6XGF6)
  L-kynurenine + H2O = anthranilate + L-alanine + H(+) [RHEA:16813]
  3-hydroxy-L-kynurenine + H2O = 3-hydroxyanthranilate + L-alanine + H(+) [RHEA:25143]
Step 3 of 3: 3-hydroxyanthranilate 3,4-dioxygenase (EC 1.13.11.6). Genes: bna1 (CTA1_7129, A0A4U6XTQ3)
  3-hydroxyanthranilate + O2 = (2Z,4Z)-2-amino-3-carboxymuconate 6-semialdehyde [RHEA:17953]

Sub-pathway: nicotinate D-ribonucleotide from quinolinate
Step 1 of 1: nicotinate-nucleotide diphosphorylase (carboxylating) (EC 2.4.2.19). Genes: BNA6 (CTA1_8466, A0A4V6DGR5)
  nicotinate beta-D-ribonucleotide + CO2 + diphosphate = quinolinate + 5-phospho-alpha-D-ribose 1-diphosphate + 2 H(+) [RHEA:12733]

Sub-pathway: deamido-NAD(+) from nicotinate D-ribonucleotide
Step 1 of 1: nicotinate-nucleotide adenylyltransferase (EC 2.7.7.18); nicotinamide-nucleotide adenylyltransferase (EC 2.7.7.1). Genes: NMA2 (CTA1_3012, A0A4U6X0V4)
  nicotinate beta-D-ribonucleotide + ATP + H(+) = deamido-NAD(+) + diphosphate [RHEA:22860]
  beta-nicotinamide D-ribonucleotide + ATP + H(+) = diphosphate + NAD(+) [RHEA:21360]

Sub-pathway: NAD(+) from deamido-NAD(+) (L-Gln route)
Step 1 of 1: NAD(+) synthase (glutamine-hydrolyzing) (EC 6.3.5.1). Genes: QNS1 (CTA1_7705, A0A4U6X9K8), QNS1 (CTA1_8243, A0A4U6XKB7)
  deamido-NAD(+) + L-glutamine + ATP + H2O = L-glutamate + AMP + diphosphate + NAD(+) + H(+) [RHEA:24384]
